# Styrene degradation - Helicobacter heilmannii
KEGG pathway hhm00643
Organism: Helicobacter heilmannii (Prokaryotes > Bacteria > Campylobacterota > Helicobacter)
Derived from the reference map by orthology, which does not show that the pathway is active here.
Class: Metabolism > Xenobiotics biodegradation and metabolism

Reactions
- Acrylamide => Acrylic acid. Acrylic acid + Ammonia <=> Acrylamide + H2O (R05551, EC 3.5.1.4). Catalysed by amidase: BN341_15840.
- 2-Phenylacetamide => Phenylacetic acid. 2-Phenylacetamide + H2O <=> Phenylacetic acid + Ammonia (R02540, EC 3.5.1.4). Catalysed by amidase: BN341_15840.
